Photosynthesis > calvin cycle > ribulose-1,5-bisphosphat carboxylase/oxygenase (RuBisCo) activity
Marchantia polymorpha, MapMan bin assignment (MapMan store resource 538)

Identifier: 1.2.1
Parent bin: Photosynthesis > calvin cycle
Child terms with annotated genes: Photosynthesis > calvin cycle > ribulose-1,5-bisphosphat carboxylase/oxygenase (RuBisCo) activity > RuBisCo heterodimer (21); Photosynthesis > calvin cycle > ribulose-1,5-bisphosphat carboxylase/oxygenase (RuBisCo) activity > RuBisCo assembly (10); Photosynthesis > calvin cycle > ribulose-1,5-bisphosphat carboxylase/oxygenase (RuBisCo) activity > RuBisCo regulation (8)

Photosynthesis > calvin cycle > ribulose-1,5-bisphosphat carboxylase/oxygenase (RuBisCo) activity > RuBisCo heterodimer (21):
mapoly0011s0069, mapoly0011s0071, mapoly0070s0039, mapoly0114s0049, mapoly0114s0050, mapoly0114s0051, mapoly0114s0052, mapoly0114s0053, mapoly0114s0054, mapoly0114s0055, mapoly0114s0056, mapoly0114s0057, mapoly0119s0030, mapoly0119s0031, mapoly0132s0032, mapoly0146s0013, mapoly0146s0014, mapoly0146s0015, mapoly2802s0001, mapoly2802s0002, yp_009479625.1

Photosynthesis > calvin cycle > ribulose-1,5-bisphosphat carboxylase/oxygenase (RuBisCo) activity > RuBisCo assembly (10):
mapoly0001s0431, mapoly0001s0499, mapoly0002s0228, mapoly0014s0158, mapoly0035s0118, mapoly0058s0025, mapoly0069s0007, mapoly0069s0079, mapoly0181s0002, mapoly4350s0001

Photosynthesis > calvin cycle > ribulose-1,5-bisphosphat carboxylase/oxygenase (RuBisCo) activity > RuBisCo regulation (8):
- mapoly0082s0060
- mapoly0039s0079
- mapoly0014s0161
- mapoly0016s0035
- mapoly0039s0078
- mapoly0065s0091
- mapoly0068s0008
- mapoly0022s0132
